LPS lipid A biosynthesis in Polynucleobacter antarcticus

Class: Bacterial outer membrane biogenesis. Proteins placed by automatic annotation (unreviewed entries).

Member: glucosamine-1-phosphate N-acetyltransferase (EC 2.3.1.157); UDP-N-acetylglucosamine diphosphorylase (EC 2.7.7.23). Genes: glmU (DCO16_10695, A0A6M9PMI5)
  alpha-D-glucosamine 1-phosphate + acetyl-CoA = N-acetyl-alpha-D-glucosamine 1-phosphate + CoA + H(+) [RHEA:13725]
  N-acetyl-alpha-D-glucosamine 1-phosphate + UTP + H(+) = UDP-N-acetyl-alpha-D-glucosamine + diphosphate [RHEA:13509]
Member: UDP-3-O-(3-hydroxymyristoyl)glucosamine N-acyltransferase (EC 2.3.1.191). Genes: lpxD (DCO16_07505, A0A6M9PVW1)
  a UDP-3-O-[(3R)-3-hydroxyacyl]-alpha-D-glucosamine + a (3R)-hydroxyacyl-[ACP] = a UDP-2-N,3-O-bis[(3R)-3-hydroxyacyl]-alpha-D-glucosamine + holo-[ACP] + H(+) [RHEA:53836]
Member: lipid-A-disaccharide synthase (EC 2.4.1.182). Genes: lpxB (DCO16_07490, A0A6M9PST7)
  a lipid X + a UDP-2-N,3-O-bis[(3R)-3-hydroxyacyl]-alpha-D-glucosamine = a lipid A disaccharide + UDP + H(+) [RHEA:67828]
